Path2Models BMID000000140319: Taurine and hypotaurine metabolism
Organism: Plasmodium falciparum (isolate 3D7)
4 reactions and 6 genes.
The model assigns no subsystems; reactions are grouped by the KEGG pathway of their KEGG reaction, so a group may be only a fragment of its pathway. Arrows are two-way because the pipeline did not curate directions.

reaction | equation | compartment | EC | gene rule | PMID
MNXR32818_i: L-glutamate:NAD+ oxidoreductase (deaminating) | H2O + NAD(+) + L-glutamate <=> H(+) + NADH(2-) + NH4(+) + 2-oxoglutarate | intracellular | 1.4.1.2, 1.4.1.3, 1.4.1.4 | PF08_0132 or PF14_0164 or PF14_0286 or PF14_0334 or PFB0200c or MetaCyc_PF08_0132_MONOMER | -
MNXR390_i: ATP:acetate phosphotransferase | acetyl phosphate(2-) + ADP <=> acetate + ATP | intracellular | 2.7.2.1, 2.7.2.15 | - | -
MNXR4502_i: acetyl-CoA:phosphate acetyltransferase | CoA + acetyl phosphate(2-) <=> acetyl-CoA(4-) + phosphate | intracellular | 2.3.1.8 | - | -
MNXR1352_i: L-Cysteine:oxygen oxidoreductase | H(+) + 3-sulfino-L-alanine <=> dioxygen + L-cysteine zwitterion | intracellular | 1.13.11.20 | - | -

Genes: PF08_0132, PF14_0164, PF14_0286, PF14_0334, PFB0200c, MetaCyc_PF08_0132_MONOMER